One subsystem of EMBL GEMs Phaeobacter gallaeciensis DSM 26640, a genome-scale metabolic model of Phaeobacter gallaeciensis DSM 26640: 8 reactions and 3 genes.
The model file names no subsystems; reactions are grouped by the subsystem or pathway that their identifiers have in BiGG, VMH, KEGG or MetaCyc, so a group may be only a fragment of its pathway.

1. Aldehyde dehydrogenase  propanal  NAD
   H2O + Nicotinamide adenine dinucleotide + Propanal -> 2 H+ + Nicotinamide adenine dinucleotide - reduced + Propionate (n-C3:0)  (cytosol)
   Genes: GAL_RS16350

2. Aldehyde dehydrogenase  aminoacetaldehyde  NAD
   H2O + Nicotinamide adenine dinucleotide + Aminoacetaldehyde -> Glycine + H+ + Nicotinamide adenine dinucleotide - reduced  (cytosol)
   Genes: GAL_RS16350

3. Aldehyde dehydrogenase  hexanal  NAD, EC 1.2.1.3, 1.2.1.36, 1.2.1.48
   H2O + Nicotinamide adenine dinucleotide + Hexanal -> 2 H+ + Hexanoate (n-C6:0) + Nicotinamide adenine dinucleotide - reduced  (cytosol)
   Genes: GAL_RS16350

4. Glyoxalate carboligase, EC 4.1.1.47
   2 Glyoxylate + H+ -> CO2 + 2 Hydroxy 3 oxopropanoate  (cytosol)

5. 2 hydroxy 3 oxopropionate reductase  NAD, EC 1.1.1, 1.1.1.60
   (R)-Glycerate + Nicotinamide adenine dinucleotide <-> H+ + Nicotinamide adenine dinucleotide - reduced + 2 Hydroxy 3 oxopropanoate  (cytosol)
   Genes: GAL_RS09340

6. Inositol catabolic reactions  lumped
   ATP + 2-Inosose -> ADP + Dihydroxyacetone phosphate + 2 H+ + Malonate semialdehyde  (cytosol)

7. Methyl cis aconitase
   2-Methylcitrate <-> Methylisocitrate  (cytosol)

8. Maltodextrin glucosidase  dextrin
   2 H2O + Dextrin -> 2 D-Glucose  (cytosol)
   Genes: GAL_RS13205

Subsystem: Carbohydrates and related molecules